Pyruvate metabolism in unclassified Porphyromonas (metagenomic species pangenome msp_1600)
Subsystem of Gut microbiome atlas model msp_1600, a genome-scale metabolic model of unclassified Porphyromonas (metagenomic species pangenome msp_1600). It holds 7 reactions.
The model file names no subsystems; reactions are grouped by the subsystem or pathway that their identifiers have in BiGG, VMH, KEGG or MetaCyc, so a group may be only a fragment of its pathway.

reaction | equation | compartment | EC | gene rule | PMID
ATP:pyruvate,orthophosphate phosphotransferase | PPi + AMP + Phosphoenolpyruvate -> ATP + Phosphate + Pyruvate + H+ | cytosol | 2.7.9.1 | - | -
(S)-Malate:NADP+ oxidoreductase(oxaloacetate-decarboxylating) | NAD + L-Malate <-> NADH + CO2 + Pyruvate | cytosol | 1.1.1.38, 1.1.1.39, 1.1.1.40, 4.1.1.3 | - | -
(S)-Malate:NADP+ oxidoreductase(oxaloacetate-decarboxylating) | NADP + L-Malate <-> NADPH + CO2 + Pyruvate | cytosol | 1.1.1.38, 1.1.1.39, 1.1.1.40, 4.1.1.3 | - | -
Oxaloacetate carboxy-lyase | Oxaloacetate + H+ -> CO2 + Pyruvate | cytosol | 4.1.1.3 | - | -
Acetyl-CoA hydrolase | H2O + Acetyl-CoA -> CoA + Acetate + H+ | cytosol | 3.1.2.1 | - | -
S-(2-Hydroxyacyl)glutathione hydrolase | H2O + (R)-S-Lactoylglutathione -> GSH + H+ + D-Lactate | cytosol | 3.1.2.6 | - | -
NTP:pyruvate O2-phosphotransferase | Phosphoenolpyruvate + NDP -> Pyruvate + NTP | cytosol | 2.7.1.40 | - | -